5-methoxycarbonylmethyl-2-thiouridine-tRNA biosynthesis in Oryza punctata

Class: tRNA modification. Proteins placed by automatic annotation (unreviewed entries).

Member: molybdopterin-synthase adenylyltransferase (EC 2.7.7.80); molybdopterin synthase sulfurtransferase (EC 2.8.1.11). Genes: MOCS3 (A0A0E0K0I3)
  [molybdopterin-synthase sulfur-carrier protein]-C-terminal Gly-Gly + ATP + H(+) = [molybdopterin-synthase sulfur-carrier protein]-C-terminal Gly-Gly-AMP + diphosphate [RHEA:43616]
  [molybdopterin-synthase sulfur-carrier protein]-C-terminal Gly-Gly-AMP + S-sulfanyl-L-cysteinyl-[cysteine desulfurase] + AH2 = [molybdopterin-synthase sulfur-carrier protein]-C-terminal-Gly-aminoethanethioate + L-cysteinyl-[cysteine desulfurase] + A + AMP + 2 H(+) [RHEA:48612]
Member: molybdopterin synthase sulfurtransferase (EC 2.8.1.11); molybdopterin-synthase adenylyltransferase (EC 2.7.7.80). Genes: MOCS3 (A0A0E0K0I2)
  [molybdopterin-synthase sulfur-carrier protein]-C-terminal Gly-Gly-AMP + S-sulfanyl-L-cysteinyl-[cysteine desulfurase] + AH2 = [molybdopterin-synthase sulfur-carrier protein]-C-terminal-Gly-aminoethanethioate + L-cysteinyl-[cysteine desulfurase] + A + AMP + 2 H(+) [RHEA:48612]
  [molybdopterin-synthase sulfur-carrier protein]-C-terminal Gly-Gly + ATP + H(+) = [molybdopterin-synthase sulfur-carrier protein]-C-terminal Gly-Gly-AMP + diphosphate [RHEA:43616]
Member: tRNA carboxymethyluridine synthase (EC 2.3.1.311). Genes: OPUNC04G14370 (A0A0E0KS16)
  uridine(34) in tRNA + acetyl-CoA + S-adenosyl-L-methionine + H2O = 5-(carboxymethyl)uridine(34) in tRNA + 5'-deoxyadenosine + L-methionine + CoA + 2 H(+) [RHEA:61020]
Other members. Genes: OPUNC03G07120 (A0A0E0KA69), OPUNC03G12580 (A0A0E0KC74), OPUNC06G20050 (A0A0E0LDU8), OPUNC07G12240 (A0A0E0LKC5), OPUNC12G15710 (A0A0E0MP49)
